MapMan bin: RNA processing > RNA surveillance > exosome complex > EXO9 core complex > component RRP42
Species: Solanum lycopersicum
Database: MapMan bin assignment (PLAZA 5.0)
Identifier: 16.4.1.1.3
Parent bin: RNA processing > RNA surveillance > exosome complex > EXO9 core complex

Genes assigned to this bin (1):
- LOC101268414 (uncharacterized LOC101268414)
